EMBL GEMs Rhodopseudomonas palustris BAL398: Transport, Outer Membrane Porin
Organism: Rhodopseudomonas palustris BAL398
97 reactions and 3 genes.
The model file names no subsystems; reactions are grouped by the subsystem or pathway that their identifiers have in BiGG, VMH, KEGG or MetaCyc, so a group may be only a fragment of its pathway.

- 3 Hydroxyphenylacetic acid [extracellular space] <-> 3 Hydroxyphenylacetic acid [periplasm]. 3 hydroxyphenylacetic acid transport via diffusion extracellular to periplasm, encoded by WP_080901174.1.
- L-alanine-D-glutamate-meso-2,6-diaminoheptanedioate [extracellular space] <-> L-alanine-D-glutamate-meso-2,6-diaminoheptanedioate [periplasm]. LalaDgluMdap (tripeptide) transport via diffusion (extracellular to periplasm), no gene assigned.
- L-alanine-D-glutamate-meso-2,6-diaminoheptanedioate-D-alanine [extracellular space] <-> L-alanine-D-glutamate-meso-2,6-diaminoheptanedioate-D-alanine [periplasm]. LalaDgluMdapDala (pentapeptide) transport via diffusion (extracellular to periplasm), no gene assigned.
- Acetoacetate [extracellular space] <-> Acetoacetate [periplasm]. Acetoacetate transport via diffusion (extracellular to periplasm), no gene assigned.
- Acetate [extracellular space] <-> Acetate [periplasm]. Acetate transport via diffusion (extracellular to periplasm), encoded by WP_044414747.1.
- Agmatine [extracellular space] <-> Agmatine [periplasm]. Agmatine transport via diffusion (extracellular to periplasm), no gene assigned.
- AMP [extracellular space] <-> AMP [periplasm]. AMP transport via diffusion (extracellular to periplasm), no gene assigned.
- N-Acetyl-D-glucosamine(anhydrous)N-Acetylmuramic acid [extracellular space] <-> N-Acetyl-D-glucosamine(anhydrous)N-Acetylmuramic acid [periplasm]. GlcNAc-anhMurNAc transport via diffusion (extracellular to periplasm), no gene assigned.
- L-Arginine [extracellular space] <-> L-Arginine [periplasm]. L-arginine transport via diffusion (extracellular to periplasm), no gene assigned.
- Arsenite [extracellular space] <-> Arsenite [periplasm]. Arsenite transport via diffusion (extracellular to periplasm), no gene assigned.
- L-Aspartate [extracellular space] <-> L-Aspartate [periplasm]. L-aspartate transport via diffusion (extracellular to periplasm), no gene assigned.
- Butanesulfonate [extracellular space] <-> Butanesulfonate [periplasm]. Butanesulfonate transport via diffusion (extracellular to periplasm), encoded by WP_044414747.1.
- Butyrate (n-C4:0) [extracellular space] <-> Butyrate (n-C4:0) [periplasm]. Butyrate transport via diffusion (extracellular to periplasm), encoded by WP_044414747.1.
- Calcium [extracellular space] <-> Calcium [periplasm]. Calcium (Ca+2) transport via diffusion (extracellular to periplasm) (EC 3.6.3.8), encoded by WP_044414747.1.
- Cadmium [extracellular space] <-> Cadmium [periplasm]. Cadmium (Cd+2) transport via diffusion (extracellular to periplasm), encoded by WP_044414747.1.
- Chloride [extracellular space] <-> Chloride [periplasm]. Chloride (Cl-1) transport via diffusion (extracellular to periplasm), encoded by WP_044414747.1.
- CMP [extracellular space] <-> CMP [periplasm]. CMP transport via diffusion (extracellular to periplasm), no gene assigned.
- CO2 [extracellular space] <-> CO2 [periplasm]. CO2 transport via diffusion (extracellular to periplasm), encoded by WP_044414747.1.
- Co2+ [extracellular space] <-> Co2+ [periplasm]. Cobalt (Co+2) transport via diffusion (extracellular to periplasm), encoded by WP_044414747.1.
- L-Carnitine [extracellular space] <-> L-Carnitine [periplasm]. L-carnitine transport via diffusion (extracellular to periplasm), no gene assigned.
- Cu2+ [extracellular space] <-> Cu2+ [periplasm]. Copper (Cu+2) transport via diffusion (extracellular to periplasm), encoded by WP_044414747.1.
- Cu+ [extracellular space] <-> Cu+ [periplasm]. Copper (Cu+1) transport via diffusion (extracellular to periplasm), encoded by WP_044414747.1.
- Cytidine [extracellular space] <-> Cytidine [periplasm]. Cytidine transport via diffusion (extracellular to periplasm), no gene assigned.
- DAMP [extracellular space] <-> DAMP [periplasm]. DAMP transport via diffusion (extracellular to periplasm), no gene assigned.
- D Arabinose [extracellular space] <-> D Arabinose [periplasm]. D-arabinose transport via diffusion (extracellular to periplasm), encoded by WP_080901174.1.
- Decanoate (n-C10:0) [extracellular space] <-> Decanoate (n-C10:0) [periplasm]. Decanoate transport via diffusion (extracellular to periplasm), no gene assigned.
- DCMP [extracellular space] <-> DCMP [periplasm]. DCMP transport via diffusion (extracellular to periplasm), no gene assigned.
- DGMP [extracellular space] <-> DGMP [periplasm]. DGMP transport via diffusion (extracellular to periplasm), no gene assigned.
- Deoxyguanosine [extracellular space] <-> Deoxyguanosine [periplasm]. Deoxyguanosine transport via diffusion (extracellular to periplasm), no gene assigned.
- DTMP [extracellular space] <-> DTMP [periplasm]. DTMP transport via diffusion (extracellular to periplasm), no gene assigned.
- Ethanesulfonate [extracellular space] <-> Ethanesulfonate [periplasm]. Ethanesulfonate transport via diffusion (extracellular to periplasm), encoded by WP_044414747.1.
- Ethanol [extracellular space] <-> Ethanol [periplasm]. Ethanol transport via diffusion (extracellular to periplasm), encoded by WP_044414747.1.
- Fe2+ [extracellular space] <-> Fe2+ [periplasm]. Iron (II) transport via diffusion (extracellular to periplasm), encoded by WP_044414747.1.
- Fe3+ [extracellular space] <-> Fe3+ [periplasm]. Iron (III) transport via diffusion (extracellular to periplasm), encoded by WP_044414747.1.
- Formate [extracellular space] <-> Formate [periplasm]. Formate transport via diffusion (extracellular to periplasm), encoded by WP_044414747.1.
- Fumarate [extracellular space] <-> Fumarate [periplasm]. Fumarate transport via diffusion (extracellular to periplasm), no gene assigned.
- Sn-Glycero-3-phosphocholine [extracellular space] <-> Sn-Glycero-3-phosphocholine [periplasm]. Glycero-3-phosphocholine transport via diffusion (extracellular to periplasm), no gene assigned.
- Sn-Glycero-3-phospho-1-inositol [extracellular space] <-> Sn-Glycero-3-phospho-1-inositol [periplasm]. Glycero-3-phospho-1-inositol transport via diffusion (extracellular to periplasm), no gene assigned.
- Glycerophosphoserine [extracellular space] <-> Glycerophosphoserine [periplasm]. Glycerophosphserine transport via diffusion (extracellular to periplasm), no gene assigned.
- Beta D-Galactose [extracellular space] <-> Beta D-Galactose [periplasm]. Beta D-galactose transport via diffusion (extracellular to periplasm), no gene assigned.
- D-Galactose [extracellular space] <-> D-Galactose [periplasm]. D-galactose transport via diffusion (extracellular to periplasm), no gene assigned.
- D-Glucose [extracellular space] <-> D-Glucose [periplasm]. Glucose transport via diffusion (extracellular to periplasm), no gene assigned.
- D-Glucuronate [extracellular space] <-> D-Glucuronate [periplasm]. D-glucuronat transport via diffusion (extracellular to periplasm), encoded by WP_044414747.1.
- Glycerol 2-phosphate [extracellular space] <-> Glycerol 2-phosphate [periplasm]. Glycerol-2-phosphate transport via diffusion (extracellular to periplasm), no gene assigned.
- Glycerol [extracellular space] <-> Glycerol [periplasm]. Glycerol transport via diffusion (extracellular to periplasm), encoded by WP_044414747.1.
- Glycine [extracellular space] <-> Glycine [periplasm]. Glycine transport via diffusion (extracellular to periplasm), no gene assigned.
- H2O [extracellular space] <-> H2O [periplasm]. H2O transport via diffusion (extracellular to periplasm), encoded by WP_044414747.1 or WP_052628772.1 (can also be spontaneous).
- H2 [extracellular space] <-> H2 [periplasm]. Hydrogen transport via diffusion (extracellular to periplasm), encoded by WP_044414747.1.
- 3-hydroxycinnamic acid [extracellular space] <-> 3-hydroxycinnamic acid [periplasm]. 3-hydroxycinnamic acid transport via diffusion (extracellular to periplasm), no gene assigned.
- Hg2+ [extracellular space] <-> Hg2+ [periplasm]. Mercury (Hg+2) transport via diffusion (extracellular to periplasm), no gene assigned.
- L-Histidine [extracellular space] <-> L-Histidine [periplasm]. L-histidine transport via diffusion (extracellular to periplasm), no gene assigned.
- 3-(3-hydroxy-phenyl)propionate [extracellular space] <-> 3-(3-hydroxy-phenyl)propionate [periplasm]. 3-(3-hydroxyphenyl)propionate transport via diffusion (extracellular to periplasm), no gene assigned.
- H+ [extracellular space] <-> H+ [periplasm]. Proton transport via diffusion (extracellular to periplasm), encoded by WP_044414747.1.
- Hypoxanthine [extracellular space] <-> Hypoxanthine [periplasm]. Hypoxanthine transport via diffusion (extracellular to periplasm), encoded by WP_044414747.1.
- L-Isoleucine [extracellular space] <-> L-Isoleucine [periplasm]. L-isoleucine transport via diffusion (extracellular to periplasm), encoded by WP_044414747.1.
- IMP [extracellular space] <-> IMP [periplasm]. IMP transport via diffusion (extracellular to periplasm), no gene assigned.
- Isethionic acid [extracellular space] <-> Isethionic acid [periplasm]. Isethionate transport via diffusion (extracellular to periplasm), encoded by WP_044414747.1.
- Potassium [extracellular space] <-> Potassium [periplasm]. Potassium transport via diffusion (extracellular to periplasm), encoded by WP_044414747.1.
- L-Leucine [extracellular space] <-> L-Leucine [periplasm]. L-leucine transport via diffusion (extracellular to periplasm), encoded by WP_044414747.1.
- L-Lysine [extracellular space] <-> L-Lysine [periplasm]. L-lysine transport via diffusion (extracellular to periplasm), encoded by WP_044414747.1.
- D-Malate [extracellular space] <-> D-Malate [periplasm]. D-Malate transport via diffusion (extracellular to periplasm), no gene assigned.
- Methanol [extracellular space] <-> Methanol [periplasm]. Methanol transport via diffusion (extracellular to periplasm), encoded by WP_044414747.1.
- L-Methionine [extracellular space] <-> L-Methionine [periplasm]. L-methionine transport via diffusion (extracellular to periplasm), no gene assigned.
- Magnesium [extracellular space] <-> Magnesium [periplasm]. Magnesium (Mg+2) transport via diffusion (extracellular to periplasm), encoded by WP_044414747.1.
- Mn2+ [extracellular space] <-> Mn2+ [periplasm]. Manganese (Mn+2) transport via diffusion (extracellular to periplasm), encoded by WP_044414747.1.
- Molybdate [extracellular space] <-> Molybdate [periplasm]. Molybdate transport via diffusion (extracellular to periplasm), encoded by WP_044414747.1.
- Methanesulfonate [extracellular space] <-> Methanesulfonate [periplasm]. Methanesulfonate transport via diffusion (extracellular to periplasm), encoded by WP_044414747.1.
- Nitrous oxide [extracellular space] <-> Nitrous oxide [periplasm]. Nitrious oxide transport via diffusion (extracellular to periplasm), no gene assigned.
- Sodium [extracellular space] <-> Sodium [periplasm]. Sodium transport via diffusion (extracellular to periplasm), encoded by WP_044414747.1.
- Ammonium [extracellular space] <-> Ammonium [periplasm]. Ammonia transport via diffusion (extracellular to periplasm), encoded by WP_044414747.1 (can also be spontaneous).
- Nickel [extracellular space] <-> Nickel [periplasm]. Nickel transport via diffusion (extracellular to periplasm), encoded by WP_044414747.1.
- Nitrite [extracellular space] <-> Nitrite [periplasm]. Nitrite transport via diffusion (extracellular to periplasm), encoded by WP_044414747.1.
- Nitrate [extracellular space] <-> Nitrate [periplasm]. Nitrate transport via diffusion (extracellular to periplasm), encoded by WP_044414747.1.
- Oxaloacetate [extracellular space] <-> Oxaloacetate [periplasm]. Oxaloacetate transport via diffusion extracellular to periplasm (EC 5.3.2.2), no gene assigned.
- Octanoate (n-C8:0) [extracellular space] <-> Octanoate (n-C8:0) [periplasm]. Octanoate transport via diffusion (extracellular to periplasm), no gene assigned.
- Orotate [extracellular space] <-> Orotate [periplasm]. Orotate transport via diffusion (extracellular to periplasm), no gene assigned.
- Phosphate [extracellular space] <-> Phosphate [periplasm]. Phosphate transport via diffusion (extracellular to periplasm), encoded by WP_044414747.1.
- Propionate (n-C3:0) [extracellular space] <-> Propionate (n-C3:0) [periplasm]. Propionate transport via diffusion, encoded by WP_044414747.1.
- Phenylpropanoate [extracellular space] <-> Phenylpropanoate [periplasm]. 3-phenylpropionate transport via diffusion (extracellular to periplasm), no gene assigned.
- L-Prolinylglycine [extracellular space] <-> L-Prolinylglycine [periplasm]. L-Prolinylglycine transport via diffusion (extracellular to periplasm), no gene assigned.
- Pyruvate [extracellular space] <-> Pyruvate [periplasm]. Pyruvate transport via diffusion (extracellular to periplasm), encoded by WP_044414747.1.
- D-Ribose [extracellular space] <-> D-Ribose [periplasm]. Ribose transport via diffusion (extracellular to periplasm), no gene assigned.
- Shikimate [extracellular space] <-> Shikimate [periplasm]. Shikimate transport via diffusion (extracellular to periplasm), no gene assigned.
- Sulfite [extracellular space] <-> Sulfite [periplasm]. Sulfite transport via diffusion (extracellular to periplasm), encoded by WP_044414747.1.
- Sulfate [extracellular space] <-> Sulfate [periplasm]. Sulfate transport via diffusion (extracellular to periplasm), encoded by WP_044414747.1.
- Sulfoacetate [extracellular space] <-> Sulfoacetate [periplasm]. Sulfoaceate transport via diffusion (extracellular to periplasm), encoded by WP_044414747.1.
- D-tartrate [extracellular space] <-> D-tartrate [periplasm]. D-tartrate transport via diffusion (extracellular to periplasm), no gene assigned.
- Taurine [extracellular space] <-> Taurine [periplasm]. Taurine transport via diffusion (extracellular to periplasm), encoded by WP_044414747.1.
- L-Threonine [extracellular space] <-> L-Threonine [periplasm]. L-threonine transport via diffusion (extracellular to periplasm), no gene assigned.
- Trimethylamine N-oxide [extracellular space] <-> Trimethylamine N-oxide [periplasm]. Trimethylamine N-oxide transport via diffusion (extracellular to periplasm), no gene assigned.
- Trimethylamine [extracellular space] <-> Trimethylamine [periplasm]. Trimethylamine transport via diffusion (extracellular to periplasm), no gene assigned.
- Thiosulfate [extracellular space] <-> Thiosulfate [periplasm]. Thiosulfate transport via diffusion (extracellular to periplasm), encoded by WP_044414747.1.
- UMP [extracellular space] <-> UMP [periplasm]. UMP transport via diffusion (extracellular to periplasm), no gene assigned.
- L-Valine [extracellular space] <-> L-Valine [periplasm]. L-valine transport via diffusion (extracellular to periplasm), encoded by WP_044414747.1.
- Xanthosine 5'-phosphate [extracellular space] <-> Xanthosine 5'-phosphate [periplasm]. XMP transport via diffusion (extracellular to periplasm), no gene assigned.
- Xanthosine [extracellular space] <-> Xanthosine [periplasm]. Xanthosine transport via diffusion (extracellular to periplasm), no gene assigned.
- Zinc [extracellular space] <-> Zinc [periplasm]. Zinc (Zn+2) transport via diffusion (extracellular to periplasm), encoded by WP_044414747.1.

Genes: WP_080901174.1, WP_044414747.1, WP_052628772.1